Target: Mep1a
Organism: Rattus norvegicus (translated from human by orthology)
Evidence: text mining, prediction, high-throughput screens or automatic expansion of pathway diagrams; not curated as such by hand
Identifier: Q64230
Protein name: Meprin A subunit alpha

Text-mined or predicted regulation:
1. Hnf1b (Hepatocyte nuclear factor 1-beta) induces transcription of Mep1a [ExTRI; PMID 22326557]
2. Transcription factors without a cited paper, each regulates transcription of Mep1a: A0A8I5ZMQ8, Esr1, Foxa1, Gata3, Tfap2c, Tp53 [PAZAR, DoRothEA confidence D]; Hnf4a [ARACNe-GTEx, PAZAR, DoRothEA confidence D]